Organism: Callorhinus ursinus. Proteins placed by automatic annotation (unreviewed entries).

Other members. Genes: TYMS (A0A3Q7QJI9)

Pathway: dTTP biosynthesis (pyrimidine metabolism) in Callorhinus ursinus.
